S-adenosyl-L-methionine biosynthesis in Bacillus smithii 7_3_47FAA

Class: Amino-acid biosynthesis. Proteins placed by automatic annotation (unreviewed entries).

Sub-pathway: S-adenosyl-L-methionine from L-methionine
Step 1 of 1: methionine adenosyltransferase (EC 2.5.1.6). Genes: metK (HMPREF1015_03247, G9QKI4)
  L-methionine + ATP + H2O = S-adenosyl-L-methionine + phosphate + diphosphate [RHEA:21080]
